# Biosynthesis of various plant secondary metabolites - Halomicronema hongdechloris
KEGG pathway hhg00999
Organism: Halomicronema hongdechloris (Prokaryotes > Bacteria > Cyanobacteriota > Halomicronema)
Derived from the reference map by orthology, which does not show that the pathway is active here.
Only part of this genome's gene assignments is listed here.
Class: Metabolism > Biosynthesis of other secondary metabolites

Reactions
- L-Methionine => S-Adenosyl-L-methionine. Orthophosphate + Diphosphate + S-Adenosyl-L-methionine <=> ATP + L-Methionine + H2O (R00177, EC 2.5.1.6). Catalysed by S-adenosylmethionine synthetase: metK_1 (XM38_006120), metK_2 (XM38_033960).
- cis-beta-D-Glucosyl-2-hydroxycinnamate => cis-2-Hydroxycinnamate. cis-beta-D-Glucosyl-2-hydroxycinnamate + H2O <=> cis-2-Hydroxycinnamate + D-Glucose (R04998, EC 3.2.1.21). Catalysed by beta-glucosidase: bglA (XM38_001590), lacG (XM38_029730).
